A KEGG organism pathway
Organism: Rickettsia conorii (Prokaryotes > Bacteria > Alphaproteobacteria > Rickettsia)
The steps and any description are KEGG's general ones. This genome's genes are matched to them by orthology.

Reactions
  Succinate semialdehyde => Succinate. Succinate semialdehyde + NAD+ + H2O <=> Succinate + NADH + H+ (R00713, EC 1.2.1.16). Catalysed by succinate-semialdehyde dehydrogenase / glutarate-semialdehyde dehydrogenase: gabD (RC0621).
  Succinate semialdehyde => Succinate. Succinate semialdehyde + NADP+ + H2O <=> Succinate + NADPH + H+ (R00714, EC 1.2.1.16, 1.2.1.79). Catalysed by succinate-semialdehyde dehydrogenase / glutarate-semialdehyde dehydrogenase: gabD.
  L-Glutamate <=> Ammonia + 2-Oxoglutarate. L-Glutamate + NAD+ + H2O <=> 2-Oxoglutarate + Ammonia + NADH + H+ (R00243, EC 1.4.1.2). Catalysed by glutamate dehydrogenase: RC1174.
  L-Glutamate => L-Glutamine. ATP + L-Glutamate + Ammonia <=> ADP + Orthophosphate + L-Glutamine (R00253, EC 6.3.1.2). Catalysed by glutamine synthetase: RC0671.
  L-Aspartate <=> Oxaloacetate. L-Aspartate + 2-Oxoglutarate <=> Oxaloacetate + L-Glutamate (R00355, EC 2.6.1.1). Catalysed by aspartate aminotransferase: aatA (RC0120).

This pathway is Alanine, aspartate and glutamate metabolism - Rickettsia conorii.
KEGG pathway rco00250
Class: Metabolism > Amino acid metabolism
